Viral life cycle - HIV-1 - Cebus imitator (Panamanian white-faced capuchin)
KEGG pathway cimi03250
Organism: Cebus imitator (Panamanian white-faced capuchin) (Eukaryotes > Animals > Mammals > Primates)
Genes are placed on KEGG's reference pathway by orthology. The organism may not use every step.
Class: Genetic Information Processing > Information processing in viruses

Interactions and regulation (reference wiring, genes placed by orthology)
- HGS binds TSG101.
- PPIA group (PPIA, 108282599 [PPIA], 108283107 [PPIA], 108284225 [PPIA], 108284699 [PPIA], 108287716 [PPIA], 108289647 [PPIA], 108292382 [PPIA], 108293235 [PPIA], 108295888 [PPIA], 108301193 [PPIA], 108302360 [PPIA], 108304360 [PPIA], 108305697 [PPIA], 108307786 [PPIA], 108308270 [PPIA], 108308371 [PPIA], 108309617 [PPIA], 108309679 [PPIA], 108310917 [PPIA], 108311298 [PPIA], 108316430 [PPIA], 108318030 [PPIA], 108318320 [PPIA], 119467013 [PPIA], 119469412 [PPIA]) binds TNPO3.
- TNPO3 binds CPSF6/CPSF7.
- CPSF6/CPSF7 binds TNPO3.
- TNPO3 binds PPIA group.
- RAN/108303766 [RAN] binds XPO1.
- AFF4 binds CDK9, CCNT2/CCNT1, ELL/ELL2/ELL3 and MLLT3/MLLT1.
- CDK9 phosphorylates NELFA/NELFB/NELFCD and SUPT4H1/SUPT5H.

Genes
- FURIN (108287587): furin [K01349; EC 3.4.21.75]
- CDK9 (108318197): cyclin-dependent kinase 9 isoform X1 [K02211; EC 2.7.11.22, 2.7.11.23]
- 108282599: peptidyl-prolyl cis-trans isomerase A-like [K03767; EC 5.2.1.8]
- 108283107: peptidyl-prolyl cis-trans isomerase A-like [K03767; EC 5.2.1.8]
- 108284225: peptidyl-prolyl cis-trans isomerase A-like [K03767; EC 5.2.1.8]
- 108284699: peptidyl-prolyl cis-trans isomerase A-like [K03767; EC 5.2.1.8]
- 108287716: peptidyl-prolyl cis-trans isomerase A-like [K03767; EC 5.2.1.8]
- 108289647: peptidyl-prolyl cis-trans isomerase A-like [K03767; EC 5.2.1.8]
- 108292382: peptidyl-prolyl cis-trans isomerase A-like [K03767; EC 5.2.1.8]
- 108293235: peptidyl-prolyl cis-trans isomerase A-like [K03767; EC 5.2.1.8]
- 108295888: peptidyl-prolyl cis-trans isomerase A-like [K03767; EC 5.2.1.8]
- 108301193: peptidyl-prolyl cis-trans isomerase A [K03767; EC 5.2.1.8]
- PPIA (108301448): peptidyl-prolyl cis-trans isomerase A isoform X1 [K03767; EC 5.2.1.8]
- 108302360: peptidyl-prolyl cis-trans isomerase A-like [K03767; EC 5.2.1.8]
- 108304360: peptidyl-prolyl cis-trans isomerase A-like [K03767; EC 5.2.1.8]
- 108305697: peptidyl-prolyl cis-trans isomerase A-like [K03767; EC 5.2.1.8]
- 108307786: peptidyl-prolyl cis-trans isomerase A-like [K03767; EC 5.2.1.8]
- 108308270: peptidyl-prolyl cis-trans isomerase A-like [K03767; EC 5.2.1.8]
- 108308371: peptidyl-prolyl cis-trans isomerase A-like [K03767; EC 5.2.1.8]
- 108309617: peptidyl-prolyl cis-trans isomerase A-like [K03767; EC 5.2.1.8]
- 108309679: peptidyl-prolyl cis-trans isomerase A-like [K03767; EC 5.2.1.8]
- 108310917: peptidyl-prolyl cis-trans isomerase A-like [K03767; EC 5.2.1.8]
- 108311298: peptidyl-prolyl cis-trans isomerase A-like [K03767; EC 5.2.1.8]
- 108316430: peptidyl-prolyl cis-trans isomerase A-like [K03767; EC 5.2.1.8]
- 108318030: peptidyl-prolyl cis-trans isomerase A-like [K03767; EC 5.2.1.8]
- 108318320: peptidyl-prolyl cis-trans isomerase A-like [K03767; EC 5.2.1.8]
- 119467013: peptidyl-prolyl cis-trans isomerase A-like [K03767; EC 5.2.1.8]
- 119469412: peptidyl-prolyl cis-trans isomerase A-like [K03767; EC 5.2.1.8]
- CCR5 (108299448): C-C chemokine receptor type 5 [K04180]
- CXCR4 (108293365): C-X-C chemokine receptor type 4 [K04189]
- CREBBP (108286559): CREB-binding protein isoform X1 [K04498; EC 2.3.1.48]
- EP300 (108290506): histone acetyltransferase p300 isoform X1 [K04498; EC 2.3.1.48]
- KAT2A (108289834): histone acetyltransferase KAT2A [K06062; EC 2.3.1.48]
- KAT2B (108299937): histone acetyltransferase KAT2B isoform X1 [K06062; EC 2.3.1.48]
- CD4 (108295007): T-cell surface glycoprotein CD4 [K06454]
- BST2 (108284515): bone marrow stromal cell antigen 2 [K06731]
- RAN (108286585): GTP-binding nuclear protein Ran isoform X1 [K07936]
- 108303766: GTP-binding nuclear protein Ran-like [K07936]
- PIN1 (108283603): peptidyl-prolyl cis-trans isomerase NIMA-interacting 1 isoform X1 [K09578; EC 5.2.1.8]
- MAP1S (108284526): microtubule-associated protein 1S [K10429]
- MAP1B (108303684): microtubule-associated protein 1B isoform X1 [K10429]
- MAP1A (108316360): microtubule-associated protein 1A isoform X1 [K10429]
- TRIM5 (108288364): tripartite motif-containing protein 5 isoform X1 [K10648; EC 2.3.2.27]
- SMARCB1 (108282237): SWI/SNF-related matrix-associated actin-dependent regulator of chromatin subfamily B member 1 isoform X1 [K11648]
- 108315599: SWI/SNF-related matrix-associated actin-dependent regulator of chromatin subfamily B member 1-like [K11648]
- RANBP2 (108312957): E3 SUMO-protein ligase RanBP2 [K12172; EC 2.3.2.-]
- HGS (108301672): hepatocyte growth factor-regulated tyrosine kinase substrate [K12182]
- TSG101 (108302286): tumor susceptibility gene 101 protein [K12183]
- CHMP4B (108292942): charged multivesicular body protein 4b [K12194]
- CHMP4A (108315381): charged multivesicular body protein 4a [K12194]
- CHMP6 (108301703): charged multivesicular body protein 6 isoform X1 [K12195]
- 108297918: vacuolar protein sorting-associated protein 4A-like [K12196]
- VPS4B (108304610): vacuolar protein sorting-associated protein 4B [K12196]
- VPS4A (108311763): vacuolar protein sorting-associated protein 4A isoform X1 [K12196]
- PDCD6IP (108299442): programmed cell death 6-interacting protein isoform X1 [K12200]
- XPO1 (108315593): exportin-1 [K14290]
- NUP153 (108298923): nuclear pore complex protein Nup153 [K14296]
- CPSF6 (108289744): cleavage and polyadenylation specificity factor subunit 6 isoform X1 [K14398]
- CPSF7 (108297186): cleavage and polyadenylation specificity factor subunit 7 isoform X1 [K14398]
- MX2 (108311237): interferon-induced GTP-binding protein Mx2 [K14754]
- MX1 (108311238): interferon-induced GTP-binding protein Mx1 [K14754]
- SUPT4H1 (108312049): transcription elongation factor SPT4 [K15171]
- SUPT5H (108285697): transcription elongation factor SPT5 isoform X1 [K15172]
- NELFA (108311575): negative elongation factor A [K15179]
- NELFB (108287236): negative elongation factor B [K15180]
- NELFCD (108285923): negative elongation factor C/D [K15181]
- ELL (108284555): RNA polymerase II elongation factor ELL isoform X1 [K15183]
- ELL2 (108289433): RNA polymerase II elongation factor ELL2 [K15183]
- ELL3 (108316308): RNA polymerase II elongation factor ELL3 [K15183]
- AFF4 (108307156): AF4/FMR2 family member 4 [K15185]
- MLLT3 (108284003): protein AF-9 isoform X1 [K15187]
- MLLT1 (108304231): protein ENL isoform X1 [K15187]
- CCNT2 (108309649): cyclin-T2 isoform X1 [K15188]
- CCNT1 (108316025): cyclin-T1 [K15188]
- TNPO3 (108318477): transportin-3 isoform X1 [K15436]
- BICD1 (108288818): protein bicaudal D homolog 1 isoform X3 [K18739]
- BICD2 (108296509): protein bicaudal D homolog 2 isoform X1 [K18739]
- 108287793: LOW QUALITY PROTEIN: DNA dC->dU-editing enzyme APOBEC-3G-like [K18750; EC 3.5.4.-]
- 108288795: LOW QUALITY PROTEIN: DNA dC->dU-editing enzyme APOBEC-3G-like [K18750; EC 3.5.4.-]
- APOBEC3C (108289451): DNA dC->dU-editing enzyme APOBEC-3C [K18750; EC 3.5.4.-]
- 108289529: DNA dC->dU-editing enzyme APOBEC-3G-like [K18750; EC 3.5.4.-]
- APOBEC3A (108289530): DNA dC->dU-editing enzyme APOBEC-3A isoform X1 [K18750; EC 3.5.4.-]
- 108306430: LOW QUALITY PROTEIN: DNA dC->dU-editing enzyme APOBEC-3G-like [K18750; EC 3.5.4.-]
- 108315302: DNA dC->dU-editing enzyme APOBEC-3G-like [K18750; EC 3.5.4.-]
- APOBEC3H (108315303): DNA dC->dU-editing enzyme APOBEC-3H isoform X2 [K18750; EC 3.5.4.-]
- SAMHD1 (108291097): deoxynucleoside triphosphate triphosphohydrolase SAMHD1 [K22544; EC 3.1.5.-]
- PSIP1 (108292672): PC4 and SFRS1-interacting protein isoform X1 [K25057]
- SERINC5 (108288467): serine incorporator 5 [K25655]
- SERINC3 (108312991): serine incorporator 3 [K25661]
- FEZ1 (108300841): fasciculation and elongation protein zeta-1 [K25663]
- MDFIC (108308975): MyoD family inhibitor domain-containing protein [K27688]
